# Lipid metabolism > sphingolipid biosynthesis > ceramide synthase (LOH)

Organism: Carpinus fangiana
Source: MapMan bin assignment (PLAZA 5.0)

Genes assigned to this bin (3):
- Cfa008826
- Cfa004523
- Cfa022851

Identifier: 5.4.6
Parent bin: Lipid metabolism > sphingolipid biosynthesis
